One subsystem of EMBL GEMs Halanaerobium kushneri ATCC 700103, a genome-scale metabolic model of Halanaerobium kushneri ATCC 700103: 7 reactions and 9 genes.
The model file names no subsystems; reactions are grouped by the subsystem or pathway that their identifiers have in BiGG, VMH, KEGG or MetaCyc, so a group may be only a fragment of its pathway.

- ATP + (R)-Glycerate => D-Glycerate 2-phosphate + ADP + H+ in the cytosol. Glycerate kinase (EC 2.7.1.31), encoded by WP_076544672.1.
- 3-Phospho-D-glycerate + NAD+ => 3-Phosphohydroxypyruvate + H+ + NADH in the cytosol. Phosphoglycerate dehydrogenase (EC 1.1.1.95), encoded by WP_076545623.1 or WP_076546145.1.
- 3-Phosphohydroxypyruvate + L-Glutamate => 2-Oxoglutarate + O-Phospho-L-serine in the cytosol. Phosphoserine transaminase (EC 2.6.1.52), encoded by WP_076546147.1.
- H2O + O-Phospho-L-serine => Phosphate + L-Serine in the cytosol. Phosphoserine phosphatase (L-serine) (EC 3.1.3.3), encoded by WP_076544344.1.
- L-Serine + 5,6,7,8-Tetrahydrofolate <=> Glycine + H2O + 5,10-Methylenetetrahydrofolate in the cytosol. Glycine hydroxymethyltransferase, reversible (EC 2.1.2.1), encoded by WP_076544406.1.
- Acetyl-CoA + Glycine <=> L-2-Amino-3-oxobutanoate + CoA in the cytosol. Glycine C-acetyltransferase (EC 2.3.1.37), no gene assigned.
- L-Serine => Ammonium + Pyruvate in the cytosol. L-serine deaminase (EC 4.3.1.19), encoded by WP_076545723.1 or (WP_076545721.1 and WP_084566201.1).

Subsystem: Glycine and Serine Metabolism